MapMan bin: RNA biosynthesis > transcriptional regulation > MYB  transcription factor superfamily > transcription factor (REVEILLE)
Species: Citrus clementina
Database: MapMan bin assignment (PLAZA 5.0)
Identifier: 15.5.2.4
Parent bin: RNA biosynthesis > transcriptional regulation > MYB  transcription factor superfamily

Genes assigned to this bin (6):
LOC18032158, LOC18038517, LOC18039807, LOC18047565, LOC18048245, LOC18050298
